Organism: Lactococcus garvieae Lg2. Proteins placed by automatic annotation (unreviewed entries).

Sub-pathway: S-methyl-5-thio-alpha-D-ribose 1-phosphate from S-methyl-5'-thioadenosine (hydrolase route)
Step 1 of 2: adenosylhomocysteine nucleosidase (EC 3.2.2.9). Genes: LCGL_1642 (F9VFK1)
  5'-deoxyadenosine + H2O = 5-deoxy-D-ribose + adenine [RHEA:29859]

Pathway: L-methionine biosynthesis via salvage pathway (amino-acid biosynthesis) in Lactococcus garvieae Lg2.
